A KEGG organism pathway
Organism: Strix uralensis (Ural owl) (Eukaryotes > Animals > Birds > Strigiformes)
Derived from the reference map by orthology, which does not show that the pathway is active here.
Only part of this genome's gene assignments is listed here.

Genes
- ITGB1 (141943041): integrin beta 1 [K05719]
- ITGA2 (141938390): integrin alpha 2 [K06481]

Name of this pathway: Virion - Rotavirus - Strix uralensis (Ural owl)
KEGG pathway sura03271
Class: Genetic Information Processing > Information processing in viruses
